One subsystem of Path2Models BMID000000141464, a genome-scale metabolic model of Arabidopsis lyrata subsp. lyrata: 7 reactions and 7 genes.
The model assigns no subsystems; reactions are grouped by the KEGG pathway of their KEGG reaction, so a group may be only a fragment of its pathway. Arrows are two-way because the pipeline did not curate directions.

1. (R)-3-Hydroxytetradecanoly-[acyl-carrier-protein]:UDP-N-acetyl-glucosamine 3-O-(3-hydroxytetradecanoyl)transferase, EC 2.3.1.129
   UDP-3-O-[(3R)-3-hydroxytetradecanoyl]-N-acetyl-alpha-D-glucosamine + holo-[acyl-carrier protein] ⇌ (3R)-3-Hydroxytetradecanoyl-[acyl-carrier protein] + UDP-N-acetyl-alpha-D-glucosamine(2-)  (intracellular)
   Genes: LOC9303475
   KEGG R04567

2. UDP-3-O-[(3R)-3-hydroxymyristoyl]-N-acetylglucosamine amidohydrolase, EC 3.5.1.108
   H2O + UDP-3-O-[(3R)-3-hydroxytetradecanoyl]-N-acetyl-alpha-D-glucosamine ⇌ UDP-3-O-[(3R)-3-hydroxytetradecanoyl]-D-glucosamine(1-) + acetate  (intracellular)
   Genes: LOC9329494
   KEGG R04587

3. CMP-3-deoxy-D-manno-oct-2-ulosonate:(KDO)-lipid IVA 3-deoxy-D-manno-oct-2-ulosonate transferase, EC 2.4.99.13
   H(+) + CMP + (KDO)2-lipid IVA ⇌ (KDO)-lipid IVA + CMP-3-deoxy-D-manno-octulosonate  (intracellular)
   Genes: LOC9309181
   KEGG R05074, R06285

4. CTP:3-deoxy-D-manno-octulosonate cytidylyltransferase, EC 2.7.7.38
   H(+) + diphosphate(3-) + CMP-3-deoxy-D-manno-octulosonate ⇌ CTP(3-) + 3-deoxy-D-manno-octulosonate  (intracellular)
   Genes: LOC9330478
   KEGG R03351

5. CMP-3-deoxy-D-manno-oct-2-ulosonate:lipid IVA 3-deoxy-D-manno-oct-2-ulosonate transferase, EC 2.4.99.12
   H(+) + (KDO)-lipid IVA + CMP ⇌ lipid IVA(4-) + CMP-3-deoxy-D-manno-octulosonate  (intracellular)
   Genes: LOC9309181
   KEGG R04658

6. phosphoenolpyruvate:D-arabinose-5-phosphate C-(1-carboxyvinyl)transferase (phosphate-hydrolysing, 2-carboxy-2-oxoethyl-forming), EC 2.5.1.55, 4.1.2.16
   D-arabinose 5-phosphate + H2O + phosphoenolpyruvate ⇌ 8-phosphonato-3-deoxy-D-manno-oct-2-ulosonate(3-) + phosphate  (intracellular)
   Genes: LOC9328965 or LOC9323853
   KEGG R03254

7. UDP-2,3-bis(3-hydroxytetradecanoyl)glucosamine:2,3-bis-(3-hydroxytetradecanoyl)-alpha-D-glucosaminyl-1-phosphate 2,3-bis(3-hydroxytetradecanoyl)-glucosaminyltransferase, EC 2.4.1.182
   H(+) + lipid A disaccharide + UDP ⇌ UDP-2,3-bis(3-hydroxytetradecanoyl)-D-glucosamine(2-) + lipid X(2-)  (intracellular)
   Genes: LOC9319715
   KEGG R04606

Subsystem: Lipopolysaccharide biosynthesis